One subsystem of EMBL GEMs Spiribacter salinus M19 40, a genome-scale metabolic model of Spiribacter salinus M19 40: 4 reactions and 4 genes.
The model file names no subsystems; reactions are grouped by the subsystem or pathway that their identifiers have in BiGG, VMH, KEGG or MetaCyc, so a group may be only a fragment of its pathway.

reaction | equation | compartment | EC | gene rule | PMID
Aldehyde dehydrogenase  propanal  NAD | H2O + Nicotinamide adenine dinucleotide + Propanal -> 2 H+ + Nicotinamide adenine dinucleotide - reduced + Propionate (n-C3:0) | cytosol | - | WP_016353474.1 | -
FORAMD | H2O + Formamide -> Formate + Ammonium | cytosol | 3.5.1.49 | WP_016353572.1 | -
Methyl cis aconitase | 2-Methylcitrate <-> Methylisocitrate | cytosol | - | WP_016352487.1 | -
Tartrate decarboxylase | H+ + L-tartrate -> CO2 + (R)-Glycerate | cytosol | 4.1.1.73 | WP_016352555.1 | -

Genes: WP_016353474.1, WP_016353572.1, WP_016352487.1, WP_016352555.1

Subsystem: Carbohydrates and related molecules